Organism: Tripterygium wilfordii
Source: MapMan bin assignment (PLAZA 5.0)

RDNA chromatin factor (2):
TWI53G1249, TWI74G1649

RDNA transcriptional regulator (1):
TWI38G2172

RDNA transcriptional regulator (2):
TWI59G1147, TWI14G0534

MapMan bin: Protein biosynthesis > ribosome biogenesis > rRNA biosynthesis > rRNA transcription
Identifier: 17.1.1.1
Parent bin: Protein biosynthesis > ribosome biogenesis > rRNA biosynthesis
Child terms with annotated genes: Protein biosynthesis > ribosome biogenesis > rRNA biosynthesis > rRNA transcription > rDNA chromatin transcription factor (NCL) (2); Protein biosynthesis > ribosome biogenesis > rRNA biosynthesis > rRNA transcription > rDNA transcriptional regulator (NOF1) (1); Protein biosynthesis > ribosome biogenesis > rRNA biosynthesis > rRNA transcription > rDNA transcriptional regulator (MAS2) (2)
